Cellular respiration > oxidative phosphorylation > NADH dehydrogenase complex > non-core modules > beta subcomplex > component NDUFB11
Triticum turgidum, MapMan bin assignment (PLAZA 5.0)

Identifier: 2.4.1.4.2.9
Parent bin: Cellular respiration > oxidative phosphorylation > NADH dehydrogenase complex > non-core modules > beta subcomplex

Genes assigned to this bin (2):
- TRITD5Av1G159420
- TRITD5Bv1G150830
